Organism: Rickettsiales endosymbiont of Stachyamoeba lipophora RICK01, genome GCF_003932735.1 (Alphaproteobacteria); 10 of 16 orthologous groups of one pathway present.

- RsmA, 16S rRNA A1518 and A1519 N6-dimethyltransferase RsmA/KsgA/DIM1 (COG0030; EC 2.1.1.182): EF513_RS06165 (WP_125216526.1, 274 aa)
  adenosine(1518)/adenosine(1519) in 16S rRNA + 4 S-adenosyl-L-methionine = N(6)-dimethyladenosine(1518)/N(6)-dimethyladenosine(1519) in 16S rRNA + 4 S-adenosyl-L-homocysteine + 4 H(+)
- RsmD, 16S rRNA G966 N2-methylase RsmD (COG0742; EC 2.1.1.171): EF513_RS06990 (WP_125216680.1, 187 aa)
  guanosine(966) in 16S rRNA + S-adenosyl-L-methionine = N(2)-methylguanosine(966) in 16S rRNA + S-adenosyl-L-homocysteine + H(+)
- RsmE, 16S rRNA U1498 N3-methylase RsmE (COG1385; EC 2.1.1.193): EF513_RS03010 (WP_125215940.1, 245 aa)
  uridine(1498) in 16S rRNA + S-adenosyl-L-methionine = N(3)-methyluridine(1498) in 16S rRNA + S-adenosyl-L-homocysteine + H(+)
- RsmG, 16S rRNA G527 N7-methylase RsmG (COG0357; EC 2.1.1.170): EF513_RS03560 (WP_125216042.1, 210 aa)
  guanosine(527) in 16S rRNA + S-adenosyl-L-methionine = N(7)-methylguanosine(527) in 16S rRNA + S-adenosyl-L-homocysteine
- RmsH, 16S rRNA C1402 N4-methylase RsmH (COG0275; EC 2.1.1.199): EF513_RS01875 (WP_125215721.1, 294 aa)
  cytidine(1402) in 16S rRNA + S-adenosyl-L-methionine = N(4)-methylcytidine(1402) in 16S rRNA + S-adenosyl-L-homocysteine + H(+)
- RsmI, 16S rRNA C1402 (ribose-2'-O) methylase RsmI (COG0313; EC 2.1.1.198): EF513_RS03415 (WP_125216015.1, 282 aa)
  cytidine(1402) in 16S rRNA + S-adenosyl-L-methionine = 2'-O-methylcytidine(1402) in 16S rRNA + S-adenosyl-L-homocysteine + H(+)
- RimM, 16S rRNA maturation factor RimM (COG0806): EF513_RS05350 (WP_125216376.1, 166 aa)
- RsuA, 16S rRNA U516 or 23S rRNA U2605 pseudouridylate synthase RsuA (COG1187; EC 5.4.99.19): EF513_RS06985 (WP_125216679.1, 278 aa)
  uridine(516) in 16S rRNA = pseudouridine(516) in 16S rRNA
- YbeY, 16S rRNA maturation RNase YbeY (COG0319): EF513_RS03210 (WP_125215978.1, 170 aa)
- RlmE, 16S rRNA U1369 methylase RlmE/FtsJ (COG0293): EF513_RS01465 (WP_125215644.1, 226 aa)
Not found in this genome: RsmB (COG0144), RsmC (COG2813), IMP4 (COG2136), Nop10 (COG2260), Tsr3 (COG2042), GAR1 (COG3277)

Pathway or system: 16S rRNA modification.
